Acetyl-CoA biosynthesis in Lactococcus cremoris subsp. cremoris MG1363

Class: Metabolic intermediate biosynthesis. Proteins placed by automatic annotation (unreviewed entries).

Sub-pathway: acetyl-CoA from acetate
Step 1 of 2: acetate kinase (EC 2.7.2.1). Genes: ackA2 (llmg_2288, A2RNG4), ackA1 (llmg_2289, A2RNG5)
  acetate + ATP = acetyl phosphate + ADP [RHEA:11352]
